Organism: Ruegeria marina. Proteins placed by automatic annotation (unreviewed entries).

Sub-pathway: GMP from XMP (L-Gln route)
Step 1 of 1: GMP synthase (glutamine-hydrolyzing) (EC 6.3.5.2). Genes: guaA (SAMN04488239_101293, A0A1G6J7L1)
  XMP + L-glutamine + ATP + H2O = GMP + L-glutamate + AMP + diphosphate + 2 H(+) [RHEA:11680]

Pathway: GMP biosynthesis (purine metabolism) in Ruegeria marina.
